# Vesicle trafficking > ER export trafficking > Coat protein II (COPII) coatomer machinery > coat protein complex > scaffolding component Sec13

Organism: Eucalyptus grandis
Source: MapMan bin assignment (PLAZA 5.0)

Genes assigned to this bin (2):
- LOC104422580 (protein transport protein SEC13 homolog B)
- LOC104424675 (protein transport protein SEC13 homolog B)

Identifier: 22.1.1.1.1
Parent bin: Vesicle trafficking > ER export trafficking > Coat protein II (COPII) coatomer machinery > coat protein complex
